Guanine degradation in Lophiotrema nucula

Class: Purine metabolism. Proteins placed by automatic annotation (unreviewed entries).

Sub-pathway: xanthine from guanine
Step 1 of 1: guanine deaminase (EC 3.5.4.3). Genes: BDV96DRAFT_602675 (A0A6A5YZU3)
  guanine + H2O + H(+) = xanthine + NH4(+) [RHEA:14665]
